Organism: Bombus impatiens. Proteins placed by automatic annotation (unreviewed entries).

Member: molybdopterin synthase (EC 2.8.1.12). Genes: LOC100742283 (A0A6P3DY15)
  2 [molybdopterin-synthase sulfur-carrier protein]-C-terminal-Gly-aminoethanethioate + cyclic pyranopterin phosphate + H2O = molybdopterin + 2 [molybdopterin-synthase sulfur-carrier protein]-C-terminal Gly-Gly + 2 H(+) [RHEA:26333]
Member: molybdopterin molybdotransferase (EC 2.10.1.1); molybdopterin adenylyltransferase (EC 2.7.7.75). Genes: LOC100749706 (A0A6P3DKP1)
  adenylyl-molybdopterin + molybdate = Mo-molybdopterin + AMP + H(+) [RHEA:35047]
  molybdopterin + ATP + H(+) = adenylyl-molybdopterin + diphosphate [RHEA:31331]
Member: cyclic pyranopterin monophosphate synthase (EC 4.6.1.17); GTP 3',8-cyclase (EC 4.1.99.22). Genes: LOC100746462 (A0A6P3UX10)
  (8S)-3',8-cyclo-7,8-dihydroguanosine 5'-triphosphate = cyclic pyranopterin phosphate + diphosphate [RHEA:49580]
  GTP + AH2 + S-adenosyl-L-methionine = (8S)-3',8-cyclo-7,8-dihydroguanosine 5'-triphosphate + 5'-deoxyadenosine + L-methionine + A + H(+) [RHEA:49576]
Other members. Genes: LOC112214039 (A0A6P8LMY4)

Pathway: molybdopterin biosynthesis (cofactor biosynthesis) in Bombus impatiens.
